Organism: Trochodendron aralioides
Source: MapMan bin assignment (PLAZA 5.0)

Genes assigned to this bin (2):
- TAR636G2135
- TAR636G2853

MapMan bin: Lipid metabolism > fatty acid biosynthesis > acetyl-CoA carboxylation > polymeric acetyl-CoA carboxylase complex > BC-BCCP-BADC subcomplex > regulatory subunit (BADC)
Identifier: 5.1.3.2.3.3
Parent bin: Lipid metabolism > fatty acid biosynthesis > acetyl-CoA carboxylation > polymeric acetyl-CoA carboxylase complex > BC-BCCP-BADC subcomplex
